Pathway: O-Antigen repeat unit biosynthesis - Pectobacterium punjabense
KEGG pathway ppuj00542
Organism: Pectobacterium punjabense (Prokaryotes > Bacteria > Enterobacteria > Pectobacterium)
Projected from a reference pathway through KEGG orthologs, so not all of it need apply to this organism.
Class: Metabolism > Glycan biosynthesis and metabolism

O-antigen is a repetitive glycan polymer synthesized as the most variable part in the lipopolysaccharide (LPS) biosynthesis (map00541). Structural diversity of O-antigen repeat units results from genetic diversity as summarized here for completely sequenced Escherichia coli genomes, many of which are for pathogenic strains.

## Genes
* E2566_07175: undecaprenyl-phosphate alpha-N-acetylglucosaminyl 1-phosphate transferase [K02851; EC 2.7.8.33, 2.7.8.35]
* wecA (E2566_20395): UDP-N-acetylglucosamine--undecaprenyl-phosphate N-acetylglucosaminephosphotransferase [K02851; EC 2.7.8.33, 2.7.8.35]
